# Protein modification > cysteine disulfide formation > endoplasmic reticulum > protein disulfide isomerase (PDI-S)

Organism: Allium sativum
Source: MapMan bin assignment (PLAZA 5.0)

Genes assigned to this bin (1):
- Asa4G01221

Identifier: 18.12.1.6
Parent bin: Protein modification > cysteine disulfide formation > endoplasmic reticulum
